Urea cycle in Paenibacillus dendrobii

Class: Nitrogen metabolism. Proteins placed by automatic annotation (unreviewed entries).

Sub-pathway: L-ornithine and urea from L-arginine
Step 1 of 1: arginase (EC 3.5.3.1). Genes: rocF (GRF59_27515, A0A7X3INV1)
  L-arginine + H2O = urea + L-ornithine [RHEA:20569]
